UMP biosynthesis via de novo pathway in Xenorhabdus eapokensis

Class: Pyrimidine metabolism. Proteins placed by automatic annotation (unreviewed entries).

Sub-pathway: (S)-dihydroorotate from bicarbonate
Step 1 of 3: carbamoyl-phosphate synthase (glutamine-hydrolyzing) (EC 6.3.5.5); glutaminase (EC 3.5.1.2). Genes: carA (Xedl_02809, A0A1Q5TN78)
  hydrogencarbonate + L-glutamine + 2 ATP + H2O = carbamoyl phosphate + L-glutamate + 2 ADP + phosphate + 2 H(+) [RHEA:18633]
  L-glutamine + H2O = L-glutamate + NH4(+) [RHEA:15889]
Step 1 of 3: carbamoyl-phosphate synthase (glutamine-hydrolyzing) (EC 6.3.5.5); carbamoyl-phosphate synthase (ammonia) (EC 6.3.4.16). Genes: carB (Xedl_02808, A0A1Q5TN86)
  hydrogencarbonate + L-glutamine + 2 ATP + H2O = carbamoyl phosphate + L-glutamate + 2 ADP + phosphate + 2 H(+) [RHEA:18633]
  hydrogencarbonate + NH4(+) + 2 ATP = carbamoyl phosphate + 2 ADP + phosphate + 2 H(+) [RHEA:18029]
Step 2 of 3: aspartate carbamoyltransferase (EC 2.1.3.2). Genes: pyrB (Xedl_00894, A0A1Q5TWC3)
  carbamoyl phosphate + L-aspartate = N-carbamoyl-L-aspartate + phosphate + H(+) [RHEA:20013]
Step 3 of 3: dihydroorotase (EC 3.5.2.3). Genes: pyrC (Xedl_03741, A0A1Q5TFT3)
  (S)-dihydroorotate + H2O = N-carbamoyl-L-aspartate + H(+) [RHEA:24296]

Sub-pathway: orotate from (S)-dihydroorotate (quinone route)
Step 1 of 1: dihydroorotate dehydrogenase (quinone) (EC 1.3.5.2). Genes: pyrD (Xedl_00575, A0A1Q5TYP8)
  (S)-dihydroorotate + a quinone = orotate + a quinol [RHEA:30187]

Sub-pathway: UMP from orotate
Step 1 of 2: orotate phosphoribosyltransferase (EC 2.4.2.10). Genes: pyrE (Xedl_03084, A0A1Q5TKV5)
  orotidine 5'-phosphate + diphosphate = orotate + 5-phospho-alpha-D-ribose 1-diphosphate [RHEA:10380]
Step 2 of 2: orotidine-5'-phosphate decarboxylase (EC 4.1.1.23). Genes: pyrF (Xedl_01880, A0A1Q5TSV4)
  orotidine 5'-phosphate + H(+) = UMP + CO2 [RHEA:11596]
